Pathway: RNA degradation - Halalkalibacterium halodurans
KEGG pathway bha03018
Organism: Halalkalibacterium halodurans (Prokaryotes > Bacteria > Bacilli > Halalkalibacterium)
Projected from a reference pathway through KEGG orthologs, so not all of it need apply to this organism.
Class: Genetic Information Processing > Folding, sorting and degradation

[Genes]
eno (BH3556): enolase (2-phosphoglycerate dehydratase) [K01689; EC 4.2.1.11]
pnpA (BH2407): polynucleotide phosphorylase [K00962; EC 2.7.7.8]
BH3553: ribonuclease R [K12573; EC 3.1.13.1]
BH2384: ATP-dependent RNA helicase [K05592; EC 5.6.2.7]
BH1607: ATP-dependent DNA helicase [K03654; EC 5.6.2.4]
rho (BH3781): transcriptional terminator [K03628]
BH2378: unknown conserved protein [K18682; EC 3.1.-.-]
BH2662: unknown conserved protein [K12574; EC 3.1.-.-]
BH2398: unknown conserved protein [K12574; EC 3.1.-.-]
pfk (BH3164): 6-phosphofructokinase [K00850; EC 2.7.1.11]
dnaK (BH1346): class I heat-shock protein (chaperonin) [K04043]
groEL (BH0562): class I heat-shock protein (chaperonin) [K04077; EC 5.6.1.7]
BH2365: host factor-1 protein [K03666]
ppk (BH1392): polyphosphate kinase [K00937; EC 2.7.4.1]
BH2881: unknown conserved protein in others [K00970; EC 2.7.7.19]
